Valine, leucine and isoleucine degradation - Amphibacillus xylanus
KEGG pathway axl00280
Organism: Amphibacillus xylanus (Prokaryotes > Bacteria > Bacilli > Amphibacillus)
Projected from a reference pathway through KEGG orthologs, so not all of it need apply to this organism.
Class: Metabolism > Amino acid metabolism

Reactions:
* L-Leucine <=> 4-Methyl-2-oxopentanoate. L-Leucine + 2-Oxoglutarate <=> 4-Methyl-2-oxopentanoate + L-Glutamate (R01090, EC 2.6.1.42). Catalysed by branched-chain amino acid aminotransferase: ilvE (AXY_13380).
* 4-Methyl-2-oxopentanoate + Thiamin diphosphate => 3-Methyl-1-hydroxybutyl-ThPP. 4-Methyl-2-oxopentanoate + Thiamin diphosphate <=> 3-Methyl-1-hydroxybutyl-ThPP + CO2 (R07601, EC 1.2.4.4). Catalysed by 2-oxoisovalerate dehydrogenase E1 component subunit alpha: bkdA (AXY_11870); 2-oxoisovalerate dehydrogenase E1 component subunit beta: bkdB (AXY_11880).
* 3-Methyl-1-hydroxybutyl-ThPP + Enzyme N6-(lipoyl)lysine <=> [Dihydrolipoyllysine-residue (2-methylpropanoyl)transferase] S-(3-methylbutanoyl)dihydrolipoyllysine + Thiamin diphosphate (R07602, EC 1.2.4.4). Catalysed by 2-oxoisovalerate dehydrogenase E1 component subunit alpha: bkdA; 2-oxoisovalerate dehydrogenase E1 component subunit beta: bkdB.
* [Dihydrolipoyllysine-residue (2-methylpropanoyl)transferase] S-(3-methylbutanoyl)dihydrolipoyllysine => 3-Methylbutanoyl-CoA + Enzyme N6-(dihydrolipoyl)lysine. 3-Methylbutanoyl-CoA + Enzyme N6-(dihydrolipoyl)lysine <=> CoA + [Dihydrolipoyllysine-residue (2-methylpropanoyl)transferase] S-(3-methylbutanoyl)dihydrolipoyllysine (R04097, EC 2.3.1.168). Catalysed by 2-oxoisovalerate dehydrogenase E2 component (dihydrolipoyl transacylase): bkdC (AXY_11890).
* Enzyme N6-(dihydrolipoyl)lysine => Enzyme N6-(lipoyl)lysine. Enzyme N6-(dihydrolipoyl)lysine + NAD+ <=> Enzyme N6-(lipoyl)lysine + NADH + H+ (R07618, EC 1.8.1.4). Catalysed by dihydrolipoyl dehydrogenase: bkdD (AXY_11860), pdhD (AXY_16170).
* 3-Methyl-2-oxobutanoic acid + Thiamin diphosphate => 2-Methyl-1-hydroxypropyl-ThPP. 3-Methyl-2-oxobutanoic acid + Thiamin diphosphate <=> 2-Methyl-1-hydroxypropyl-ThPP + CO2 (R07599, EC 1.2.4.4). Catalysed by 2-oxoisovalerate dehydrogenase E1 component subunit alpha: bkdA; 2-oxoisovalerate dehydrogenase E1 component subunit beta: bkdB.
* 2-Methyl-1-hydroxypropyl-ThPP + Enzyme N6-(lipoyl)lysine <=> [Dihydrolipoyllysine-residue (2-methylpropanoyl)transferase] S-(2-methylpropanoyl)dihydrolipoyllysine + Thiamin diphosphate (R07600, EC 1.2.4.4). Catalysed by 2-oxoisovalerate dehydrogenase E1 component subunit alpha: bkdA; 2-oxoisovalerate dehydrogenase E1 component subunit beta: bkdB.
* (S)-3-Methyl-2-oxopentanoic acid + Thiamin diphosphate => 2-Methyl-1-hydroxybutyl-ThPP. (S)-3-Methyl-2-oxopentanoic acid + Thiamin diphosphate <=> 2-Methyl-1-hydroxybutyl-ThPP + CO2 (R07603, EC 1.2.4.4). Catalysed by 2-oxoisovalerate dehydrogenase E1 component subunit alpha: bkdA; 2-oxoisovalerate dehydrogenase E1 component subunit beta: bkdB.
* Enzyme N6-(lipoyl)lysine + 2-Methyl-1-hydroxybutyl-ThPP => [Dihydrolipoyllysine-residue (2-methylpropanoyl)transferase] S-(2-methylbutanoyl)dihydrolipoyllysine + Thiamin diphosphate. 2-Methyl-1-hydroxybutyl-ThPP + Enzyme N6-(lipoyl)lysine <=> [Dihydrolipoyllysine-residue (2-methylpropanoyl)transferase] S-(2-methylbutanoyl)dihydrolipoyllysine + Thiamin diphosphate (R07604, EC 1.2.4.4). Catalysed by 2-oxoisovalerate dehydrogenase E1 component subunit alpha: bkdA; 2-oxoisovalerate dehydrogenase E1 component subunit beta: bkdB.
* [Dihydrolipoyllysine-residue (2-methylpropanoyl)transferase] S-(2-methylbutanoyl)dihydrolipoyllysine => (S)-2-Methylbutanoyl-CoA + Enzyme N6-(dihydrolipoyl)lysine. (S)-2-Methylbutanoyl-CoA + Enzyme N6-(dihydrolipoyl)lysine <=> CoA + [Dihydrolipoyllysine-residue (2-methylpropanoyl)transferase] S-(2-methylbutanoyl)dihydrolipoyllysine (R03174, EC 2.3.1.168). Catalysed by 2-oxoisovalerate dehydrogenase E2 component (dihydrolipoyl transacylase): bkdC.
* Acetyl-CoA <=> Acetoacetyl-CoA. 2 Acetyl-CoA <=> CoA + Acetoacetyl-CoA (R00238, EC 2.3.1.9). Catalysed by acetyl-CoA C-acetyltransferase: AXY_13160.
* Acetyl-CoA + Acetoacetyl-CoA => (S)-3-Hydroxy-3-methylglutaryl-CoA. (S)-3-Hydroxy-3-methylglutaryl-CoA + CoA <=> Acetyl-CoA + H2O + Acetoacetyl-CoA (R01978, EC 2.3.3.10). Catalysed by hydroxymethylglutaryl-CoA synthase: mvaS (AXY_13150).
* [Dihydrolipoyllysine-residue (2-methylpropanoyl)transferase] S-(2-methylpropanoyl)dihydrolipoyllysine => 2-Methylpropanoyl-CoA + Enzyme N6-(dihydrolipoyl)lysine. 2-Methylpropanoyl-CoA + Enzyme N6-(dihydrolipoyl)lysine <=> CoA + [Dihydrolipoyllysine-residue (2-methylpropanoyl)transferase] S-(2-methylpropanoyl)dihydrolipoyllysine (R02662, EC 2.3.1.168). Catalysed by 2-oxoisovalerate dehydrogenase E2 component (dihydrolipoyl transacylase): bkdC.
* (S)-Methylmalonate semialdehyde => Methylmalonate. (S)-Methylmalonate semialdehyde + NAD+ + H2O <=> Methylmalonate + NADH + H+ (R03869, EC 1.2.1.3). Catalysed by aldehyde dehydrogenase (NAD+): aldH (AXY_02850).
* L-Valine <=> 3-Methyl-2-oxobutanoic acid. L-Valine + 2-Oxoglutarate <=> 3-Methyl-2-oxobutanoic acid + L-Glutamate (R01214, EC 2.6.1.42). Catalysed by branched-chain amino acid aminotransferase: ilvE.
* L-Isoleucine <=> (S)-3-Methyl-2-oxopentanoic acid. L-Isoleucine + 2-Oxoglutarate <=> (S)-3-Methyl-2-oxopentanoic acid + L-Glutamate (R02199, EC 2.6.1.42). Catalysed by branched-chain amino acid aminotransferase: ilvE.
